Pathway: C5-Branched dibasic acid metabolism - Streptomyces ambofaciens
KEGG pathway samb00660
Organism: Streptomyces ambofaciens (Prokaryotes > Bacteria > Actinomycetota > Streptomyces)
The steps and any description are KEGG's general ones. This genome's genes are matched to them by orthology.
Class: Metabolism > Carbohydrate metabolism

[Isoleucine biosynthesis, pyruvate => 2-oxobutanoate (module M00535, partly present)]
1. Pyruvate => (R)-2-Methylmalate. Reaction R07399. No gene is listed for this step.
2. (R)-2-Methylmalate <=> 2-Methylmaleate. (R)-2-Methylmalate <=> 2-Methylmaleate + H2O (R03896, EC 4.2.1.35). Catalysed by 3-isopropylmalate/(R)-2-methylmalate dehydratase large subunit: leuC (SAM23877_5305); 3-isopropylmalate/(R)-2-methylmalate dehydratase small subunit: leuD (SAM23877_5306).
3. 2-Methylmaleate <=> D-erythro-3-Methylmalate. 2-Methylmaleate + H2O <=> D-erythro-3-Methylmalate (R03898, EC 4.2.1.35). Catalysed by 3-isopropylmalate/(R)-2-methylmalate dehydratase large subunit: leuC; 3-isopropylmalate/(R)-2-methylmalate dehydratase small subunit: leuD.
4. D-erythro-3-Methylmalate <=> 2-Oxobutanoate. 2-Oxobutanoate + CO2 + NADH + H+ <=> D-erythro-3-Methylmalate + NAD+ (R00994, EC 1.1.1.85). Catalysed by 3-isopropylmalate dehydrogenase: leuB (SAM23877_5273).

[Further reactions]
- Pyruvate => (S)-2-Acetolactate. (S)-2-Acetolactate + CO2 <=> 2 Pyruvate (R00226, EC 2.2.1.6). Catalysed by acetolactate synthase I/II/III large subunit: SAM23877_2852, ilvI (SAM23877_5262), SAM23877_2802; acetolactate synthase I/III small subunit: ilvH (SAM23877_5263).
- Itaconate <=> Itaconyl-CoA. ATP + Itaconate + CoA <=> ADP + Orthophosphate + Itaconyl-CoA (R02404, EC 6.2.1.5). Catalysed by succinyl-CoA synthetase alpha subunit: sucD (SAM23877_4624); succinyl-CoA synthetase beta subunit: sucC (SAM23877_4623).
- Itaconyl-CoA <=> Itaconate. Succinyl-CoA + Itaconate <=> Succinate + Itaconyl-CoA (R02407, EC 2.8.3.-). Catalysed by itaconate CoA-transferase: SAM23877_3180.
- (S)-2-Methylmalate <=> (3S)-Citramalyl-CoA. Succinyl-CoA + (S)-2-Methylmalate <=> Succinate + (3S)-Citramalyl-CoA (R03154, EC 2.8.3.22). Catalysed by itaconate CoA-transferase: SAM23877_3180.
